Organism: Desulfuromonas soudanensis. Proteins placed by automatic annotation (unreviewed entries).

Sub-pathway: pimeloyl-CoA from pimelate
Step 1 of 1: 6-carboxyhexanoate--CoA ligase (EC 6.2.1.14). Genes: DSOUD_1422 (A0A0M4D1X2)
  heptanedioate + ATP + CoA = 6-carboxyhexanoyl-CoA + AMP + diphosphate [RHEA:14781]

Pathway: pimeloyl-CoA biosynthesis (metabolic intermediate metabolism) in Desulfuromonas soudanensis.
